Phenylacetate degradation in Pandoraea faecigallinarum

Class: Aromatic compound metabolism. Proteins placed by automatic annotation (unreviewed entries).

Member: phenylacetate--CoA ligase (EC 6.2.1.30). Genes: AB870_08700 (A0A0H3WRE2)
  2-phenylacetate + ATP + CoA = phenylacetyl-CoA + AMP + diphosphate [RHEA:20956]
